# fatty acid elongation pathway

Organism: Mus musculus
Source: Rat Genome Database Pathway Ontology annotations
Evidence codes: ISO sequence orthology

The C16 palmitate product of the fatty acid biosynthetic pathway can be esterifed to triacylglycerol or converted to longer chain saturated and unsaturated fatty acid molecules by elongases and desaturases, depending on the needs of the cell. The elongation pathway takes place in the endoplasmic reticulum or in the mitochondrion. Longer chain fatty acids are present in certain specialized tissues; for instance, myelin contains large amounts of C22 and C24 molecules.

Genes annotated directly: ISO from SMPDB (7):
Hadha, Hadhb, Echs1, Ppt1, Hsd17b10, Mecr, Acaa2

Identifier: PW:0001136
Parent terms: is a fatty acid biosynthetic pathway
